L-phenylalanine degradation in Spirosoma agri

Class: Amino-acid degradation. Proteins placed by automatic annotation (unreviewed entries).

Other members. Genes: fahA (GK091_19260, A0A6M0IMG8)
